Pyridoxine 5'-phosphate biosynthesis in Agrilutibacter terrestris

Class: Cofactor biosynthesis. Proteins placed by automatic annotation (unreviewed entries).

Sub-pathway: pyridoxine 5'-phosphate from D-erythrose 4-phosphate
Step 3 of 5: phosphoserine transaminase (EC 2.6.1.52). Genes: serC (H8B22_14295, A0A7H0FX48)
  O-phospho-L-serine + 2-oxoglutarate = 3-phosphooxypyruvate + L-glutamate [RHEA:14329]
  4-(phosphooxy)-L-threonine + 2-oxoglutarate = (R)-3-hydroxy-2-oxo-4-phosphooxybutanoate + L-glutamate [RHEA:16573]
Step 4 of 5: 4-hydroxythreonine-4-phosphate dehydrogenase (EC 1.1.1.262). Genes: pdxA (H8B22_03160, A0A7H0FYX4)
  4-(phosphooxy)-L-threonine + NAD(+) = 3-amino-2-oxopropyl phosphate + CO2 + NADH [RHEA:32275]
Step 5 of 5: pyridoxine 5'-phosphate synthase (EC 2.6.99.2). Genes: pdxJ (H8B22_07300, A0A7H0G125)
  3-amino-2-oxopropyl phosphate + 1-deoxy-D-xylulose 5-phosphate = pyridoxine 5'-phosphate + phosphate + 2 H2O + H(+) [RHEA:15265]
